EMBL GEMs Haematospirillum jordaniae H5569: Transport, Outer Membrane
Organism: Haematospirillum jordaniae H5569
19 reactions and 6 genes.
The model file names no subsystems; reactions are grouped by the subsystem or pathway that their identifiers have in BiGG, VMH, KEGG or MetaCyc, so a group may be only a fragment of its pathway.

1. 3OXOADPt LPAREN ex RPAREN
   3-Oxoadipate [extracellular space] <-> 3-Oxoadipate [periplasm]

2. 4-Hydroxybenzoate transport (extracellular)
   4-Hydroxybenzoate [extracellular space] <-> 4-Hydroxybenzoate [periplasm]
   Genes: AY555_RS02275

3. Fatty acid (dodecanoate) transport via facilitated irreversible diffusion (extracellular to periplasm)
   Dodecanoate (n-C12:0) [extracellular space] -> Dodecanoate (n-C12:0) [periplasm]
   Genes: AY555_RS07170

4. Fe-enterobactin transport via ton system (extracellular)
   Fe-enterobactin [extracellular space] + H+ [periplasm] -> H+ [cytosol] + Fe-enterobactin [periplasm]

5. Guanine transport via diffusion (extracellular to periplasm)
   Guanine [extracellular space] <-> Guanine [periplasm]
   Genes: AY555_RS02275

6. Hexadecanoate transport via facilitated irreversible diffusion (extracellular to periplasm)
   Hexadecanoate (n-C16:0) [extracellular space] -> Hexadecanoate (n-C16:0) [periplasm]
   Genes: AY555_RS07170

7. Hexadecenoate transport via facilitated irreversible diffusion (extracellular to periplasm)
   Hexadecenoate (n-C16:1) [extracellular space] -> Hexadecenoate (n-C16:1) [periplasm]
   Genes: AY555_RS07170

8. 4-hydroxyphenylacetate transport via diffusion (extracellular to periplasm)
   4-Hydroxyphenylacetate [extracellular space] <-> 4-Hydroxyphenylacetate [periplasm]
   Genes: AY555_RS06775

9. KDO(2)-lipid IV A transport via vector (periplasm to extracellular)
   KDO(2)-lipid IV(A) [periplasm] -> KDO(2)-lipid IV(A) [extracellular space]

10. Octadecanoate transport via facilitated irreversible diffusion (extracellular to periplasm)
   Octadecanoate (n-C18:0) [extracellular space] -> Octadecanoate (n-C18:0) [periplasm]
   Genes: AY555_RS07170

11. Octadecenoate (n-C18:1) transport via facilitated irreversible diffusion (extracellular to periplasm)
   Octadecenoate (n-C18:1) [extracellular space] -> Octadecenoate (n-C18:1) [periplasm]
   Genes: AY555_RS07170

12. Salmochelin S4 Fe III transport via ton system extracellular
   H+ [periplasm] + Salmochelin-S4-Fe-III [extracellular space] -> H+ [cytosol] + Salmochelin-S4-Fe-III [periplasm]

13. Toluene  outer membrane porin transport
   Toluene [extracellular space] <-> Toluene [periplasm]
   Genes: AY555_RS02275

14. Tetradecanoate transport via facilitated irreversible diffusion (extracellular to periplasm)
   Tetradecanoate (n-C14:0) [extracellular space] -> Tetradecanoate (n-C14:0) [periplasm]
   Genes: AY555_RS07170

15. Tetradecenoate transport via facilitated irreversible diffusion (extracellular to periplasm)
   Tetradecenoate (n-C14:1) [extracellular space] -> Tetradecenoate (n-C14:1) [periplasm]
   Genes: AY555_RS07170

16. Novobiocin transport via diffusion (extracellular to periplasm)
   Novobiocin [extracellular space] <-> Novobiocin [periplasm]
   Genes: none (spontaneous)

17. Novobiocin transport via TolC system
   H+ [periplasm] + Novobiocin [periplasm] -> H+ [cytosol] + Novobiocin [extracellular space]
   Genes: AY555_RS07845 and AY555_RS04490 and AY555_RS08375

18. Rifampin transport via diffusion (extracellular to periplasm)
   Rifampin [extracellular space] <-> Rifampin [periplasm]
   Genes: none (spontaneous)

19. Rifampin transport via TolC system
   H+ [periplasm] + Rifampin [periplasm] -> H+ [cytosol] + Rifampin [extracellular space]
   Genes: AY555_RS07845 and AY555_RS04490 and AY555_RS08375

Genes: AY555_RS02275, AY555_RS07170, AY555_RS06775, AY555_RS07845, AY555_RS04490, AY555_RS08375